One subsystem of EMBL GEMs Yangia pacifica DSM 26894, a genome-scale metabolic model of Yangia pacifica DSM 26894: 3 reactions and 5 genes.
The model file names no subsystems; reactions are grouped by the subsystem or pathway that their identifiers have in BiGG, VMH, KEGG or MetaCyc, so a group may be only a fragment of its pathway.

- ATP + CoA + Hexadecanoate (n-C16:0) → AMP + Palmitoyl-CoA (n-C16:0CoA) + Diphosphate in the cytosol. Fatty acid  CoA ligase  hexadecanoate (EC 6.2.1.3), encoded by WP_092424721.1 or WP_092427281.1 or WP_092429067.1 or WP_092430253.1 or WP_092430462.1.
- ATP + CoA + Hexadecenoate (n-C16:1) → AMP + Hexadecenoyl-CoA (n-C16:1CoA) + Diphosphate in the cytosol. Fatty acid  CoA ligase  hexadecenoate, encoded by WP_092424721.1 or WP_092427281.1 or WP_092430253.1 or WP_092430462.1.
- ATP + CoA + Octadecenoate (n-C18:1) → AMP + Octadecenoyl-CoA (n-C18:1CoA) + Diphosphate in the cytosol. Fatty acid  CoA ligase  octadecenoate, encoded by WP_092424721.1 or WP_092427281.1 or WP_092430253.1 or WP_092430462.1.

Subsystem: Fatty acid activation